Glyoxylate cycle in Aspergillus homomorphus CBS 101889

Class: Carbohydrate metabolism. Proteins placed by automatic annotation (unreviewed entries).

Sub-pathway: (S)-malate from isocitrate
Step 2 of 2: malate synthase (EC 2.3.3.9). Genes: BO97DRAFT_361701 (A0A395I8X4)
  glyoxylate + acetyl-CoA + H2O = (S)-malate + CoA + H(+) [RHEA:18181]
